L-arginine biosynthesis in Clavibacter lycopersici

Class: Amino-acid biosynthesis. Proteins placed by automatic annotation (unreviewed entries).

Sub-pathway: N(2)-acetyl-L-ornithine from L-glutamate
Step 1 of 4: amino-acid N-acetyltransferase (EC 2.3.1.1); glutamate N-acetyltransferase (EC 2.3.1.35). Genes: argJ (DZG00_09460, A0A399TB03)
  L-glutamate + acetyl-CoA = N-acetyl-L-glutamate + CoA + H(+) [RHEA:24292]
  N(2)-acetyl-L-ornithine + L-glutamate = N-acetyl-L-glutamate + L-ornithine [RHEA:15349]
Step 2 of 4: acetylglutamate kinase (EC 2.7.2.8). Genes: argB (DZG00_09455, A0A399T4K1)
  N-acetyl-L-glutamate + ATP = N-acetyl-L-glutamyl 5-phosphate + ADP [RHEA:14629]
Step 3 of 4: N-acetyl-gamma-glutamyl-phosphate reductase (EC 1.2.1.38). Genes: argC (DZG00_09465, A0A399T8R7)
  N-acetyl-L-glutamate 5-semialdehyde + phosphate + NADP(+) = N-acetyl-L-glutamyl 5-phosphate + NADPH + H(+) [RHEA:21588]
Step 4 of 4: acetylornithine transaminase (EC 2.6.1.11). Genes: argD (DZG00_09450, A0A399T804)
  N(2)-acetyl-L-ornithine + 2-oxoglutarate = N-acetyl-L-glutamate 5-semialdehyde + L-glutamate [RHEA:18049]

Sub-pathway: carbamoyl phosphate from bicarbonate
Step 1 of 1: carbamoyl-phosphate synthase (glutamine-hydrolyzing) (EC 6.3.5.5). Genes: carA (DZG00_12180, A0A399SZP2)
  hydrogencarbonate + L-glutamine + 2 ATP + H2O = carbamoyl phosphate + L-glutamate + 2 ADP + phosphate + 2 H(+) [RHEA:18633]
  L-glutamine + H2O = L-glutamate + NH4(+) [RHEA:15889]
Step 1 of 1: carbamoyl-phosphate synthase (glutamine-hydrolyzing) (EC 6.3.5.5); carbamoyl-phosphate synthase (ammonia) (EC 6.3.4.16). Genes: carB (DZG00_12175, A0A399T480)
  hydrogencarbonate + L-glutamine + 2 ATP + H2O = carbamoyl phosphate + L-glutamate + 2 ADP + phosphate + 2 H(+) [RHEA:18633]
  hydrogencarbonate + NH4(+) + 2 ATP = carbamoyl phosphate + 2 ADP + phosphate + 2 H(+) [RHEA:18029]

Sub-pathway: L-arginine from L-ornithine and carbamoyl phosphate
Step 2 of 3: argininosuccinate synthase (EC 6.3.4.5). Genes: argG (DZG00_09440, A0A399TAK5)
  L-citrulline + L-aspartate + ATP = 2-(N(omega)-L-arginino)succinate + AMP + diphosphate + H(+) [RHEA:10932]

Not placed at a step:
Other members. Genes: argH (DZG00_09435, A0A399T4P8)
